# Amino acid metabolism > biosynthesis > serine family > glycine > serine hydroxymethyltransferase (SHM)

Organism: Miscanthus sinensis
Source: MapMan bin assignment (PLAZA 5.0)

Genes assigned to this bin (3):
- Misin14G136900
- Misin06G342400
- Misin05G347800

Identifier: 4.1.4.3.1
Parent bin: Amino acid metabolism > biosynthesis > serine family > glycine
